A KEGG organism pathway
Organism: Listeria ivanovii subsp. ivanovii PAM 55 (Prokaryotes > Bacteria > Bacilli > Listeria)
The steps and any description are KEGG's general ones. This genome's genes are matched to them by orthology.

Reactions
* Phenylpyruvate <=> L-Phenylalanine. L-Phenylalanine + 2-Oxoglutarate <=> Phenylpyruvate + L-Glutamate (R00694, EC 2.6.1.1, 2.6.1.9). Catalysed by aspartate aminotransferase: aspB (LIV_1877); histidinol-phosphate aminotransferase: hisC (LIV_1905).
* D-Phenylalanine <=> Phenylpyruvate. D-Phenylalanine + 2-Oxoglutarate <=> Phenylpyruvate + D-Glutamate (R01582, EC 2.6.1.21). Catalysed by D-alanine transaminase: daaA (LIV_1585).
* 2-Phenylacetamide => Phenylacetic acid. 2-Phenylacetamide + H2O <=> Phenylacetic acid + Ammonia (R02540, EC 3.5.1.4). Catalysed by amidase: LIV_0348, LIV_2514.

The pathway described above: Phenylalanine metabolism - Listeria ivanovii subsp. ivanovii PAM 55
KEGG pathway liv00360
Class: Metabolism > Amino acid metabolism
